Organism: Chenopodium quinoa
Source: MapMan bin assignment (PLAZA 5.0)

Subgroup 1 (378):
AUR62001175, AUR62038934, AUR62000655, LOC110683565, AUR62027829, LOC110700420, LOC110712782, LOC110705025, LOC110704949, AUR62014252, LOC110727418, AUR62029148, LOC110712552, LOC110686270, LOC110735929, AUR62044412, AUR62000242, LOC110683665, LOC110701271, AUR62009599, LOC110699886, LOC110735307, LOC110725831, AUR62016122, AUR62022596,
LOC110721196, AUR62032377, AUR62005096, LOC110713334, AUR62004417, AUR62029913, LOC110689420, AUR62021854, AUR62009886, LOC110726450, AUR62033362, AUR62021327, LOC110689275, AUR62016684, AUR62039047, LOC110694138, LOC110705364, AUR62004113, AUR62010635, AUR62021602, LOC110734140, AUR62036368, AUR62040547, AUR62010709, AUR62031061,
LOC110687888, AUR62037201, AUR62000879, AUR62010243, LOC110716416, LOC110706891, LOC110692688, AUR62010239, LOC110685296, AUR62019520, AUR62024663, AUR62005088, LOC110721034, AUR62022149, AUR62010051, AUR62044099, LOC110706209, AUR62019402, LOC110738185, AUR62006091, LOC110734338, LOC110688451, LOC110723285, AUR62030997, LOC110736844,
LOC110684071, AUR62002391, AUR62025020, LOC110714309, AUR62042285, AUR62012553, AUR62026848, LOC110692684, AUR62014138, AUR62025334, AUR62034284, LOC110733898, LOC110735519, LOC110709678, AUR62030510, LOC110723090, LOC110709272, LOC110698525, AUR62044685, LOC110717677, AUR62030014, AUR62004499, LOC110726422, AUR62024688, LOC110711349,
AUR62000880, LOC110694952, LOC110720009, LOC110706133, LOC110734207, LOC110715544, AUR62000887, AUR62027263, LOC110689361, LOC110711854, AUR62028434, LOC110701058, AUR62017929, AUR62008022, LOC110684676, LOC110691172, LOC110684186, AUR62017010, LOC110732569, LOC110732495, AUR62003619, AUR62035142, LOC110682023, LOC110692741, AUR62028771,
LOC110736390, AUR62005101, LOC110685805, LOC110695000, LOC110683481, AUR62027822, AUR62005103, LOC110705035, AUR62028822, LOC110724443, LOC110736060, AUR62030998, LOC110717273, AUR62033734, AUR62010949, AUR62018439, LOC110709863, LOC110726700, LOC110712355, AUR62029535, AUR62024724, LOC110688433, AUR62014815, AUR62008370, AUR62038895,
AUR62000877, AUR62038896, LOC110682500, LOC110709815, AUR62007848, AUR62001555, LOC110731928, LOC110733090, AUR62018440, AUR62017722, LOC110722725, LOC110698732, LOC110710244, LOC110736961, LOC110716108, LOC110687815, AUR62026832, LOC110681874, LOC110712123, AUR62035392, AUR62027818, AUR62031041, LOC110685455, LOC110707016, LOC110736608,
LOC110688245, LOC110702012, LOC110701558, AUR62020888, LOC110734308, AUR62039966, AUR62040728, AUR62005100, AUR62023256, AUR62023061, AUR62011035, AUR62030729, AUR62021230, LOC110700177, AUR62015059, LOC110736410, AUR62001395, AUR62017719, AUR62009600, LOC110712649, AUR62027827, LOC110703321, AUR62039749, LOC110720466, LOC110682167,
LOC110700412, AUR62015654, LOC110730154, AUR62000103, AUR62025578, AUR62012798, AUR62032795, AUR62018702, AUR62005087, AUR62040363, LOC110686149, LOC110702402, LOC110710697, AUR62041485, LOC110724661, AUR62012121, LOC110733093, AUR62024853, LOC110729088, AUR62029377, AUR62012151, AUR62022150, AUR62041245, AUR62000875, AUR62030090,
LOC110734758, LOC110690752, AUR62009953, LOC110700599, LOC110739145, AUR62022586, AUR62002199, AUR62020249, AUR62034792, AUR62002279, LOC110723608, LOC110724883, LOC110712347, LOC110725681, LOC110699179, LOC110707547, LOC110688087, LOC110714540, AUR62005098, LOC110709717, AUR62033735, LOC110686163, LOC110708518, LOC110700625, AUR62044198,
AUR62023206, AUR62020226, LOC110700423, AUR62001298, LOC110714875, LOC110729688, LOC110731741, LOC110726824, LOC110684078, AUR62040492, LOC110709698, AUR62024842, LOC110714761, LOC110735935, LOC110698514, AUR62005102, AUR62040715, AUR62033794, AUR62018069, AUR62043999, AUR62027828, LOC110694019, LOC110730224, AUR62004467, AUR62039965,
LOC110716260, AUR62023454, AUR62030999, AUR62018988, AUR62036370, AUR62032316, LOC110688167, AUR62009952, LOC110700475, AUR62032366, LOC110734604, LOC110738046, LOC110733660, LOC110733091, LOC110692689, LOC110688275, AUR62017278, LOC110714037, LOC110688018, LOC110721489, LOC110695555, AUR62037354, AUR62043996, AUR62040177, LOC110712603,
LOC110710208, LOC110731185, AUR62041218, LOC110739315, LOC110713680, AUR62011847, LOC110683451, AUR62008246, AUR62023797, AUR62012018, AUR62013127, LOC110732160, AUR62028589, AUR62015182, LOC110734333, AUR62010717, AUR62010177, LOC110697991, AUR62024183, AUR62000878, AUR62008484, AUR62021445, AUR62005097, AUR62005212, LOC110688148,
LOC110700458, LOC110682306, LOC110682376, AUR62030730, LOC110722706, LOC110717877, AUR62036119, LOC110692280, AUR62039748, AUR62032957, AUR62030985, LOC110721575, AUR62038215, AUR62016025, LOC110686398, LOC110731351, AUR62032315, AUR62042575, LOC110695404, LOC110710088, LOC110711784, LOC110686227, LOC110738147, LOC110696384, LOC110689156,
LOC110693601, AUR62040767, AUR62005298, AUR62010933, AUR62023210, AUR62038005, LOC110688442, LOC110714612, LOC110693472, LOC110730372, LOC110701894, AUR62036129, AUR62026345, LOC110737735, LOC110706631, LOC110710463, AUR62016011, AUR62022098, LOC110686056, AUR62007008, AUR62015353, AUR62038269, LOC110711496, AUR62018986, AUR62037970,
AUR62025610, AUR62018985, AUR62010859

SUMO (31):
- LOC110683736 (E3 SUMO-protein ligase SIZ1-like)
- AUR62036152
- LOC110720910 (small ubiquitin-related modifier 1)
- LOC110736017 (small ubiquitin-related modifier 3-like)
- LOC110720908 (small ubiquitin-related modifier 1-like)
- AUR62018647
- AUR62015861
- LOC110716626 (uncharacterized LOC110716626)
- LOC110705130 (SUMO-activating enzyme subunit 2-like)
- LOC110696292 (SUMO-activating enzyme subunit 1B-1-like)
- LOC110700948 (E3 SUMO-protein ligase SIZ1-like)
- AUR62042749
- LOC110694211 (uncharacterized LOC110694211)
- LOC110737707 (E3 SUMO-protein ligase MMS21-like)
- LOC110701494 (small ubiquitin-related modifier 3-like)
- LOC110720909 (uncharacterized LOC110720909)
- AUR62003918
- LOC110698426 (SUMO-activating enzyme subunit 2-like)
- AUR62018649
- AUR62015862
- LOC110728142 (small ubiquitin-related modifier 1-like)
- LOC110711855 (E3 SUMO-protein ligase SIZ1-like)
- LOC110722605 (E4 SUMO-protein ligase PIAL2-like)
- AUR62042748
- AUR62004261
- LOC110687740 (small ubiquitin-related modifier 1-like)
- AUR62018648
- AUR62038231
- AUR62010758
- LOC110710462 (E3 SUMO-protein ligase SIZ1-like)
- AUR62020635

RUB/NEDD8 (15):
- AUR62043550
- AUR62022110
- LOC110682960 (RING-box protein 1a-like)
- LOC110687840 (ubiquitin-NEDD8-like protein RUB2)
- LOC110688077 (RING-box protein 1a)
- LOC110713373 (NEDD8-conjugating enzyme Ubc12-like)
- AUR62034705
- LOC110684816 (NEDD8-conjugating enzyme Ubc12-like)
- LOC110684393 (RING-box protein 1a)
- AUR62038065
- AUR62030733
- LOC110688240 (NEDD8-activating enzyme E1 regulatory subunit AXR1-like)
- AUR62038191
- AUR62043544
- LOC110738077 (NEDD8-activating enzyme E1 regulatory subunit AXR1-like)

HUB (3):
- AUR62035681
- LOC110711954 (ubiquitin-like protein 5)
- LOC110737282 (ubiquitin-like protein 5)

MUB (14):
AUR62003410 AUR62010798 AUR62019797 AUR62029556 AUR62031483 AUR62034820 AUR62039425 LOC110694740 LOC110714615 LOC110724390 LOC110725188 LOC110729513 LOC110739249 LOC110739296

UFM (8):
- AUR62004713
- LOC110688679 (ubiquitin-fold modifier-conjugating enzyme 1)
- LOC110684141 (E3 UFM1-protein ligase 1 homolog)
- AUR62029613
- AUR62023629
- AUR62034824
- AUR62035408
- LOC110688495 (E3 UFM1-protein ligase 1 homolog)

Cullin-based ubiquitylation complexes (237):
AUR62030733, LOC110712343, AUR62028585, LOC110731843, LOC110734862, AUR62013898, LOC110737651, LOC110709772, LOC110685901, LOC110726840, AUR62021851, LOC110722631, LOC110725180, LOC110713670, AUR62029583, LOC110734796, LOC110728123, AUR62035454, AUR62011940, LOC110709662, LOC110717513, AUR62018266, LOC110684668, AUR62023143, AUR62027025,
AUR62012551, LOC110694747, LOC110722636, AUR62011487, AUR62021486, LOC110725195, LOC110709715, LOC110738886, LOC110715736, AUR62032255, LOC110707070, LOC110729555, AUR62015026, LOC110724615, LOC110709135, AUR62031568, AUR62029626, LOC110709774, LOC110721860, LOC110738692, LOC110738078, LOC110738782, LOC110711574, LOC110716136, AUR62005231,
AUR62030411, LOC110728032, LOC110700990, AUR62006173, LOC110706615, LOC110705752, AUR62039095, AUR62038854, AUR62036179, AUR62012139, LOC110685925, AUR62010297, AUR62042960, AUR62018834, LOC110688077, LOC110725169, LOC110735193, AUR62004467, LOC110696632, LOC110693473, LOC110703585, AUR62015122, AUR62040420, LOC110699469, LOC110703583,
AUR62009999, LOC110729632, LOC110730706, AUR62013923, AUR62040250, LOC110682324, AUR62013924, LOC110729183, AUR62040508, AUR62037202, AUR62005813, LOC110722653, AUR62010787, LOC110687870, LOC110739193, AUR62029230, AUR62019384, LOC110717822, AUR62010298, LOC110714179, LOC110682408, LOC110736823, AUR62001987, LOC110701954, LOC110698933,
AUR62039710, LOC110726367, LOC110734861, AUR62030094, LOC110681697, AUR62010482, AUR62003817, LOC110734794, AUR62018019, LOC110724347, AUR62038212, AUR62021852, AUR62039091, LOC110721358, LOC110720577, LOC110724617, LOC110703586, LOC110685998, AUR62009763, AUR62032803, AUR62039206, LOC110731012, LOC110721351, AUR62032772, AUR62034170,
AUR62017536, AUR62037203, LOC110703584, LOC110734795, LOC110684393, LOC110714511, AUR62015025, LOC110683517, LOC110698107, LOC110731524, AUR62028536, AUR62027655, LOC110717079, LOC110714216, AUR62019478, LOC110700380, LOC110710536, AUR62030153, LOC110689690, LOC110704388, LOC110735196, LOC110734793, AUR62022639, AUR62028794, AUR62036180,
LOC110688213, AUR62025340, LOC110692623, LOC110725768, LOC110705565, AUR62030046, LOC110706670, LOC110716755, AUR62014756, LOC110721699, AUR62025653, LOC110736314, AUR62039089, AUR62027122, LOC110735194, AUR62030948, LOC110730475, AUR62030045, LOC110685431, LOC110717374, LOC110711603, LOC110722300, LOC110728563, LOC110731282, LOC110706302,
AUR62022433, AUR62010003, AUR62039096, LOC110720733, AUR62000176, LOC110686008, LOC110682424, LOC110721862, LOC110682123, LOC110731726, AUR62016246, AUR62016933, LOC110730290, AUR62004365, AUR62012801, AUR62031450, AUR62035640, AUR62012552, AUR62042565, AUR62021229, LOC110738804, AUR62012768, AUR62018292, LOC110717057, AUR62006191,
AUR62038247, AUR62026845, AUR62024809, AUR62010791, AUR62021853, AUR62017534, AUR62013445, LOC110731541, AUR62012337, AUR62001351, LOC110706801, AUR62015948, AUR62039090, LOC110727452, AUR62030867, LOC110721687, LOC110735212, AUR62017781, LOC110705353, LOC110727767, LOC110721357, AUR62036157, LOC110682960, AUR62039834, LOC110682420,
LOC110714177, LOC110735074, AUR62006214, AUR62003931, AUR62032411, LOC110717518, AUR62010805, LOC110738086, LOC110697861, LOC110699169, AUR62012800, LOC110713879

MapMan bin: Protein homeostasis > ubiquitin-proteasome system > ubiquitin-fold protein conjugation
Identifier: 19.2.2
Parent bin: Protein homeostasis > ubiquitin-proteasome system
Child terms with annotated genes: Protein homeostasis > ubiquitin-proteasome system > ubiquitin-fold protein conjugation > ubiquitin conjugation (ubiquitylation) (378); Protein homeostasis > ubiquitin-proteasome system > ubiquitin-fold protein conjugation > SUMO conjugation (sumoylation) (31); Protein homeostasis > ubiquitin-proteasome system > ubiquitin-fold protein conjugation > RUB/NEDD8 conjugation (neddylation) (15); Protein homeostasis > ubiquitin-proteasome system > ubiquitin-fold protein conjugation > HUB conjugation (3); Protein homeostasis > ubiquitin-proteasome system > ubiquitin-fold protein conjugation > MUB conjugation (14); Protein homeostasis > ubiquitin-proteasome system > ubiquitin-fold protein conjugation > UFM conjugation (8); Protein homeostasis > ubiquitin-proteasome system > ubiquitin-fold protein conjugation > Cullin-based ubiquitylation complexes (237)
